Cell Cycle Checkpoints

Organism: Drosophila melanogaster
Source: Reactome R-DME-69620; GO: cell cycle checkpoint signaling (GO:0000075)

Inferred computationally, by protein orthology, from the curated human pathway; names of forms and residue numbers follow that pathway's proteins.

Part of: Cell Cycle
Child pathways:
- G1/S DNA Damage Checkpoints
- Mitotic Spindle Checkpoint
- G2/M Checkpoints

PMID: 36471053, 26254915, 17136506, 33279370, 35860005, 10229703

Members (sub-pathways included) (112): 14-3-3epsilon, 14-3-3zeta, A8JNV5, APC10, APC4, APC7, Bub1, Bub3, BubR1, CG8142, CG8188, Cdc16, Cdc23, Cdc27, Cdc45, Cdc6, Cdk1, Cdk2, CkIalpha, Claspin, Cul1, CycA, CycB, CycE, Hus1-like, Lis-1, Mcm10, Mcm2, Mcm3, Mcm5, Mcm6, Mcm7, Myt1, Orc1, Orc2, Orc3, Orc4, Orc5, Orc6, Prosalpha1, Prosalpha2, Prosalpha3, Prosalpha4, Prosalpha4T1, Prosalpha4T2, Prosalpha5, Prosalpha6, Prosalpha7, Prosbeta1, Prosbeta2, Prosbeta3, Prosbeta4, Prosbeta5, Prosbeta7, RPA2, RPA3, Rad1, Rad17, RfC3, RfC38, RfC4, Roc1a, RpL40, RpS27A, Rpn1, Rpn11, Rpn12, Rpn13, Rpn2, Rpn3, Rpn5, Rpn6, Rpn7, Rpn8, Rpn9, Rpt1, Rpt2, Rpt3, Rpt4, Rpt5, Rpt6, SkpA, Ubc2, Ubi-p5E, Ubi-p63E, Wee1, chif, dap, dco, dpa, eff, fzy, grp, gskt, ida, lmgA, lok, mad2, mei-41, mr, mus304, p38a, p38b, p38c, p53, rec, sgg, shtd, stg, tefu, twe, vih